Organism: Marchantia polymorpha
Source: MapMan bin assignment (PLAZA 5.0)

Genes assigned to this bin (1):
- Mapoly0001s0167

MapMan bin: Cell cycle organisation > mitosis and meiosis > meiotic recombination > meiotic crossover > class I interference-sensitive crossover pathway > MSH4-MSH5 Holliday junction stabilizing heterodimer > component MSH4
Identifier: 13.3.5.5.1.2.1
Parent bin: Cell cycle organisation > mitosis and meiosis > meiotic recombination > meiotic crossover > class I interference-sensitive crossover pathway > MSH4-MSH5 Holliday junction stabilizing heterodimer
